# Ribosome - Melitaea cinxia (Glanville fritillary)
KEGG pathway mcix03010
Organism: Melitaea cinxia (Glanville fritillary) (Eukaryotes > Animals > Insects > Lepidoptera)
Projected from a reference pathway through KEGG orthologs, so not all of it need apply to this organism.
Class: Genetic Information Processing > Translation

Genes
  123666335: small subunit ribosomal RNA [K01979]
  123666336: small subunit ribosomal RNA [K01979]
  123666337: small subunit ribosomal RNA [K01979]
  123666338: small subunit ribosomal RNA [K01979]
  123666340: small subunit ribosomal RNA [K01979]
  123666341: small subunit ribosomal RNA [K01979]
  123666342: small subunit ribosomal RNA [K01979]
  123666343: small subunit ribosomal RNA [K01979]
  123666344: small subunit ribosomal RNA [K01979]
  123666345: small subunit ribosomal RNA [K01979]
  123666346: small subunit ribosomal RNA [K01979]
  123666347: small subunit ribosomal RNA [K01979]
  123666348: small subunit ribosomal RNA [K01979]
  123666349: small subunit ribosomal RNA [K01979]
  123666352: small subunit ribosomal RNA [K01979]
  123666353: small subunit ribosomal RNA [K01979]
  123666354: small subunit ribosomal RNA [K01979]
  123666299: large subunit ribosomal RNA [K01982]
  123666300: large subunit ribosomal RNA [K01982]
  123666301: large subunit ribosomal RNA [K01982]
  123653349: 5S ribosomal RNA [K01981]
  123655440: 5S ribosomal RNA [K01981]
  123655443: 5S ribosomal RNA [K01981]
  123655444: 5S ribosomal RNA [K01981]
  123656104: 5S ribosomal RNA [K01981]
  123656779: 5S ribosomal RNA [K01981]
  123658122: 5S ribosomal RNA [K01981]
  123659327: 5S ribosomal RNA [K01981]
  123659328: 5S ribosomal RNA [K01981]
  123659329: 5S ribosomal RNA [K01981]
  123659337: 5S ribosomal RNA [K01981]
  123659339: 5S ribosomal RNA [K01981]
  123659340: 5S ribosomal RNA [K01981]
  123659341: 5S ribosomal RNA [K01981]
  123664305: 5S ribosomal RNA [K01981]
  123664306: 5S ribosomal RNA [K01981]
  123664307: 5S ribosomal RNA [K01981]
  123664308: 5S ribosomal RNA [K01981]
  123664310: 5S ribosomal RNA [K01981]
  123664311: 5S ribosomal RNA [K01981]
  123664312: 5S ribosomal RNA [K01981]
  123664313: 5S ribosomal RNA [K01981]
  123664314: 5S ribosomal RNA [K01981]
  123664315: 5S ribosomal RNA [K01981]
  123664316: 5S ribosomal RNA [K01981]
  123664317: 5S ribosomal RNA [K01981]
  123664318: 5S ribosomal RNA [K01981]
  123664319: 5S ribosomal RNA [K01981]
  123664320: 5S ribosomal RNA [K01981]
  123664321: 5S ribosomal RNA [K01981]
  123664327: 5S ribosomal RNA [K01981]
  123664333: 5S ribosomal RNA [K01981]
  123664334: 5S ribosomal RNA [K01981]
  123664788: 5S ribosomal RNA [K01981]
  123664794: 5S ribosomal RNA [K01981]
  123664807: 5S ribosomal RNA [K01981]
  123664813: 5S ribosomal RNA [K01981]
  123664814: 5S ribosomal RNA [K01981]
  123664815: 5S ribosomal RNA [K01981]
  123664816: 5S ribosomal RNA [K01981]
  123664817: 5S ribosomal RNA [K01981]
  123664818: 5S ribosomal RNA [K01981]
  123664819: 5S ribosomal RNA [K01981]
  123664821: 5S ribosomal RNA [K01981]
  123664822: 5S ribosomal RNA [K01981]
  123664823: 5S ribosomal RNA [K01981]
  123664824: 5S ribosomal RNA [K01981]
  123664825: 5S ribosomal RNA [K01981]
  123664826: 5S ribosomal RNA [K01981]
  123664827: 5S ribosomal RNA [K01981]
  123664828: 5S ribosomal RNA [K01981]
  123664829: 5S ribosomal RNA [K01981]
  123664830: 5S ribosomal RNA [K01981]
  123664831: 5S ribosomal RNA [K01981]
  123664832: 5S ribosomal RNA [K01981]
  123664833: 5S ribosomal RNA [K01981]
  123664834: 5S ribosomal RNA [K01981]
  123664835: 5S ribosomal RNA [K01981]
  123664837: 5S ribosomal RNA [K01981]
  123664838: 5S ribosomal RNA [K01981]
  123664839: 5S ribosomal RNA [K01981]
  123664840: 5S ribosomal RNA [K01981]
  123664841: 5S ribosomal RNA [K01981]
  123664842: 5S ribosomal RNA [K01981]
  123664843: 5S ribosomal RNA [K01981]
  123664844: 5S ribosomal RNA [K01981]
  123664845: 5S ribosomal RNA [K01981]
  123664846: 5S ribosomal RNA [K01981]
  123664847: 5S ribosomal RNA [K01981]
  123664848: 5S ribosomal RNA [K01981]
  123664854: 5S ribosomal RNA [K01981]
  123665787: 5S ribosomal RNA [K01981]
  123665795: 5S ribosomal RNA [K01981]
  123666298: 5S ribosomal RNA [K01981]
  123668015: 5S ribosomal RNA [K01981]
  123669068: 5S ribosomal RNA [K01981]
  123669792: 5S ribosomal RNA [K01981]
  123669793: 5S ribosomal RNA [K01981]
  123669795: 5S ribosomal RNA [K01981]
  123669796: 5S ribosomal RNA [K01981]
  123669800: 5S ribosomal RNA [K01981]
  123669812: 5S ribosomal RNA [K01981]
  123669813: 5S ribosomal RNA [K01981]
  123669814: 5S ribosomal RNA [K01981]
  123666313: 5.8S ribosomal RNA [K01986]
  123666314: 5.8S ribosomal RNA [K01986]
  123666316: 5.8S ribosomal RNA [K01986]
  123666317: 5.8S ribosomal RNA [K01986]
  123666318: 5.8S ribosomal RNA [K01986]
  123666319: 5.8S ribosomal RNA [K01986]
  123666320: 5.8S ribosomal RNA [K01986]
  123666321: 5.8S ribosomal RNA [K01986]
  123666322: 5.8S ribosomal RNA [K01986]
  123666324: 5.8S ribosomal RNA [K01986]
  123666325: 5.8S ribosomal RNA [K01986]
  123666326: 5.8S ribosomal RNA [K01986]
  123666328: 5.8S ribosomal RNA [K01986]
  123666329: 5.8S ribosomal RNA [K01986]
  123666330: 5.8S ribosomal RNA [K01986]
  123666331: 5.8S ribosomal RNA [K01986]
  123666332: 5.8S ribosomal RNA [K01986]
  123666333: 5.8S ribosomal RNA [K01986]
  sta (123657403): 40S ribosomal protein SA [K02998]
  123669940: 40S ribosomal protein S2 [K02981]
  RpS2 (123670286): 40S ribosomal protein S2-like [K02981]
  RpS3 (123662863): 40S ribosomal protein S3 [K02985]
  RpS3A (123668312): 40S ribosomal protein S3a [K02984]
  RpS4 (123654445): 40S ribosomal protein S4 [K02987]
  RpS5 (123665186): 40S ribosomal protein S5 [K02989]
  RpS6 (123659302): 40S ribosomal protein S6 [K02991]
  RpS7 (123665702): 40S ribosomal protein S7 [K02993]
  RpS8 (123663406): 40S ribosomal protein S8 [K02995]
  RpS9 (123661328): 40S ribosomal protein S9 [K02997]
  RpS10b (123670219): 40S ribosomal protein S10 [K02947]
  RpS11 (123664490): 40S ribosomal protein S11 isoform X1 [K02949]
  RpS12 (123665696): 40S ribosomal protein S12 [K02951]
  RpS13 (123658335): 40S ribosomal protein S13 [K02953]
  RpS14 (123654953): 40S ribosomal protein S14 [K02955]
  RpS15 (123659151): 40S ribosomal protein S15 [K02958]
  RpS15A (123653561): 40S ribosomal protein S15Aa [K02957]
  RpS16 (123663104): 40S ribosomal protein S16 [K02960]
  RpS17 (123658815): 40S ribosomal protein S17 [K02962]
  RpS18 (123669497): 40S ribosomal protein S18 [K02964]
  RpS19a (123660880): 40S ribosomal protein S19a [K02966]
  RpS20 (123665699): 40S ribosomal protein S20 [K02969]
  RpS21 (123667815): 40S ribosomal protein S21 [K02971]
  RpS23 (123666281): 40S ribosomal protein S23 [K02973]
  RpS24 (123657332): 40S ribosomal protein S24 [K02974]
  RpS25 (123662378): 40S ribosomal protein S25 [K02975]
  RpS26 (123660300): 40S ribosomal protein S26 [K02976]
  RpS27 (123664302): 40S ribosomal protein S27 [K02978]
  RpS27A (123658380): ubiquitin-40S ribosomal protein S27a [K02977]
  RpS28b (123659770): 40S ribosomal protein S28 [K02979]
  RpS29 (123662000): 40S ribosomal protein S29 [K02980]
  RpS30 (123658443): ubiquitin-like protein FUBI [K02983]
  123666854: ubiquitin-like protein FUBI [K02983]
  123666868: ubiquitin-like protein FUBI [K02983]
  123667157: ubiquitin-like protein FUBI [K02983]
  123667158: ubiquitin-like protein FUBI [K02983]
  123667160: ubiquitin-like protein FUBI [K02983]
  123667168: ubiquitin-like protein FUBI [K02983]
  123667170: ubiquitin-like protein FUBI [K02983]
  123667171: ubiquitin-like protein FUBI [K02983]
  123667172: ubiquitin-like protein FUBI [K02983]
  Rack1 (123660720): guanine nucleotide-binding protein subunit beta-like protein [K14753]
  mRpS2 (123660857): 28S ribosomal protein S2, mitochondrial [K02967]
  mRpS5 (123661995): 28S ribosomal protein S5, mitochondrial [K02988]
  mRpS6 (123670156): probable 28S ribosomal protein S6, mitochondrial [K02990]
  mRpS7 (123656891): 28S ribosomal protein S7, mitochondrial [K02992]
  mRpS9 (123661929): 28S ribosomal protein S9, mitochondrial [K02996]
  mRpS10 (123665090): 28S ribosomal protein S10, mitochondrial [K02946]
  mRpS11 (123655047): 30S ribosomal protein S11 [K02948]
  mRpS12 (123660785): 40S ribosomal protein S12, mitochondrial isoform X1 [K02950]
  mRpS14 (123663250): 28S ribosomal protein S14, mitochondrial [K02954]
  bonsai (123663397): 28S ribosomal protein S15, mitochondrial [K02956]
  mRpS16 (123664390): probable 28S ribosomal protein S16, mitochondrial [K02959]
  mRpS17 (123661518): 28S ribosomal protein S17, mitochondrial [K02961]
  mRpS18A (123656218): 28S ribosomal protein S18a, mitochondrial [K02963]
  mRpS18C (123665106): 28S ribosomal protein S18c, mitochondrial [K02963]
  mRpS18B (123669387): 28S ribosomal protein S18b, mitochondrial [K16174]
  mRpS22 (123653416): 28S ribosomal protein S22, mitochondrial [K17401]
  mRpS23 (123656958): 28S ribosomal protein S23, mitochondrial [K17402]
  mRpS24 (123657938): 28S ribosomal protein S24, mitochondrial [K17403]
  mRpS25 (123664901): probable 28S ribosomal protein S25, mitochondrial isoform X1 [K17404]
  mRpS26 (123663889): probable 28S ribosomal protein S26, mitochondrial [K17405]
  123670204: uncharacterized protein LOC123670204 [K17406]
  mRpS28 (123669737): 28S ribosomal protein S28, mitochondrial [K17407]
  mRpS29 (123655059): 28S ribosomal protein S29, mitochondrial [K17408]
  mRpS30 (123658817): 28S ribosomal protein S30, mitochondrial [K17409]
  mRpS31 (123670252): 28S ribosomal protein S31, mitochondrial isoform X1 [K17410]
  mRpS33 (123657369): 28S ribosomal protein S33, mitochondrial [K17411]
  mRpS34 (123659699): 28S ribosomal protein S34, mitochondrial [K17412]
  mRpS35 (123665976): 28S ribosomal protein S35, mitochondrial [K17413]
  123656718: 28S ribosomal protein S36, mitochondrial [K17414]
  123661937: uncharacterized protein LOC123661937 [K27290]
  123670070: protein PTCD3 homolog, mitochondrial [K17659]
  RpL3 (123669459): 60S ribosomal protein L3 [K02925]
  RpL4 (123666287): 60S ribosomal protein L4 [K02930]
  RpL5 (123665697): 60S ribosomal protein L5 [K02932]
  RpL6 (123663151): 60S ribosomal protein L6 [K02934]
  RpL7 (123665430): 60S ribosomal protein L7 [K02937]
  RpL7A (123666169): 60S ribosomal protein L7a [K02936]
  RpL8 (123664756): 60S ribosomal protein L8 [K02938]
  RpL9 (123655559): 60S ribosomal protein L9 [K02940]
  RpL10 (123653742): 60S ribosomal protein L10 [K02866]
  RpL10Ab (123663267): 60S ribosomal protein L10a [K02865]
  RpL11 (123660130): 60S ribosomal protein L11 [K02868]
  RpL12 (123661349): 60S ribosomal protein L12 [K02870]
  RpL13 (123656556): 60S ribosomal protein L13 [K02873]
  RpL13A (123660135): 60S ribosomal protein L13a [K02872]
  RpL14 (123659967): 60S ribosomal protein L14 [K02875]
  RpL15 (123657574): 60S ribosomal protein L15 [K02877]
  RpL17 (123659311): 60S ribosomal protein L17 [K02880]
  RpL18 (123659977): 60S ribosomal protein L18 [K02883]
  RpL18A (123658510): 60S ribosomal protein L18a [K02882]
  RpL19 (123666906): 60S ribosomal protein L19 [K02885]
  RpL21 (123670496): 60S ribosomal protein L21 [K02889]
  RpL22 (123657343): 60S ribosomal protein L22-like [K02891]
  RpL23 (123668000): 60S ribosomal protein L23 [K02894]
  RpL23A (123653524): 60S ribosomal protein L23a [K02893]
  RpL24 (123655393): 60S ribosomal protein L24 [K02896]
  RpL24-like (123658826): probable ribosome biogenesis protein RLP24 [K02896]
  RpL26 (123658570): 60S ribosomal protein L26 [K02898]
  RpL27 (123656230): 60S ribosomal protein L27 [K02901]
  RpL27A (123670506): 60S ribosomal protein L27a [K02900]
  RpL28 (123663011): 60S ribosomal protein L28 [K02903]
  RpL29 (123656915): 60S ribosomal protein L29 [K02905]
  RpL30 (123664922): 60S ribosomal protein L30 [K02908]
  123668167: 60S ribosomal protein L30 [K02908]
  RpL31 (123670144): 60S ribosomal protein L31 [K02910]
  RpL32 (123666671): 60S ribosomal protein L32 [K02912]
  RpL34 (123660542): 60S ribosomal protein L34-like [K02915]
  RpL35 (123669422): 60S ribosomal protein L35 [K02918]
  RpL35A (123659576): 60S ribosomal protein L35a [K02917]
  RpL36 (123659310): 60S ribosomal protein L36 [K02920]
  RpL37-1 (123654308): 60S ribosomal protein L37 [K02922]
  RpL37A (123660706): 60S ribosomal protein L37a [K02921]
  RpL38 (123657397): 60S ribosomal protein L38 [K02923]
  RpL39 (123669869): 60S ribosomal protein L39 [K02924]
  RpL40 (123655691): ubiquitin-60S ribosomal protein L40 [K02927]
  RpL36A (123655992): 60S ribosomal protein L44 [K02929]
  RpLP0 (123663046): 60S acidic ribosomal protein P0 [K02941]
  RpLP1 (123663243): 60S acidic ribosomal protein P1 [K02942]
  123663642: 60S acidic ribosomal protein P1-like [K02942]
  RpLP2 (123663564): 60S acidic ribosomal protein P2 [K02943]
  mRpL1 (123657705): 50S ribosomal protein L1 [K02863]
  mRpL2 (123658853): 39S ribosomal protein L2, mitochondrial [K02886]
  mRpL3 (123669593): 39S ribosomal protein L3, mitochondrial [K02906]
  mRpL4 (123655754): 39S ribosomal protein L4, mitochondrial [K02926]
  mRpL9 (123662221): 39S ribosomal protein L9, mitochondrial [K02939]
  mRpL10 (123669192): 39S ribosomal protein L10, mitochondrial [K02864]
  mRpL11 (123662325): 39S ribosomal protein L11, mitochondrial [K02867]
  mRpL12 (123656828): 39S ribosomal protein L12, mitochondrial [K02935]
  mRpL13 (123661376): 39S ribosomal protein L13, mitochondrial [K02871]
  mRpL14 (123660827): 39S ribosomal protein L14, mitochondrial [K02874]
  mRpL15 (123669499): 39S ribosomal protein L15, mitochondrial [K02876]
  mRpL16 (123653599): 39S ribosomal protein L16, mitochondrial [K02878]
  mRpL17 (123660759): 39S ribosomal protein L17, mitochondrial [K02879]
  mRpL18 (123663747): 39S ribosomal protein L18, mitochondrial [K02881]
  mRpL19 (123664108): 39S ribosomal protein L19, mitochondrial [K02884]
  mRpL20 (123654305): 39S ribosomal protein L20, mitochondrial [K02887]
  mRpL21 (123654101): 50S ribosomal protein L21 [K02888]
  mRpL22 (123669892): 39S ribosomal protein L22, mitochondrial [K02890]
  mRpL23 (123658794): 39S ribosomal protein L23, mitochondrial [K02892]
  mRpL24 (123664778): probable 39S ribosomal protein L24, mitochondrial isoform X1 [K02895]
  mRpL27 (123670251): 39S ribosomal protein L27, mitochondrial isoform X1 [K02899]
  mRpL28 (123669916): 39S ribosomal protein L28, mitochondrial [K02902]
  mRpL30 (123665881): 39S ribosomal protein L30, mitochondrial [K02907]
  mRpL32 (123655326): 39S ribosomal protein L32, mitochondrial [K02911]
  mRpL33 (123660761): 39S ribosomal protein L33, mitochondrial [K02913]
  mRpL34 (123659225): 39S ribosomal protein L34, mitochondrial [K02914]
  mRpL35 (123665183): 39S ribosomal protein L35, mitochondrial [K02916]
  mRpL37 (123662406): 39S ribosomal protein L37, mitochondrial isoform X1 [K17418]
  mRpL38 (123655993): 39S ribosomal protein L38, mitochondrial [K17419]
  mRpL39 (123665446): 39S ribosomal protein L39, mitochondrial [K17420]
  mRpL40 (123662179): 39S ribosomal protein L40, mitochondrial [K17421]
  mRpL41 (123660729): 39S ribosomal protein L41, mitochondrial [K17422]
  mRpL42 (123655799): 39S ribosomal protein L42, mitochondrial [K17423]
  mRpL43 (123667205): 39S ribosomal protein L43, mitochondrial [K17424]
  mRpL44 (123663204): 39S ribosomal protein L44, mitochondrial [K17425; EC 3.1.26.-]
  mRpL45 (123664178): probable 39S ribosomal protein L45, mitochondrial isoform X1 [K17426]
  mRpL46 (123655510): 39S ribosomal protein L46, mitochondrial [K17427]
  mRpL47 (123654599): 39S ribosomal protein L47, mitochondrial [K17428]
  mRpL48 (123656096): uncharacterized protein LOC123656096 [K17429]
  mRpL49 (123661148): probable 39S ribosomal protein L49, mitochondrial [K17430]
  mRpL50 (123653390): 39S ribosomal protein L50, mitochondrial isoform X1 [K17431]
  mRpL51 (123665360): 39S ribosomal protein L51, mitochondrial [K17432]
  mRpL52 (123659927): 39S ribosomal protein L52, mitochondrial isoform X1 [K17433]
  mRpL53 (123669756): 39S ribosomal protein L53, mitochondrial [K17434]
  mRpL55 (123654652): 39S ribosomal protein L55, mitochondrial [K17436]
  123663201: uncharacterized protein LOC123663201 [K29076]
  123657388: peptidyl-tRNA hydrolase ICT1, mitochondrial [K15033; EC 3.1.1.29]
  CRIF (123670012): growth arrest and DNA damage-inducible proteins-interacting protein 1 [K29077]
